# Sphingolipid metabolism - Sulfitobacter alexandrii
KEGG pathway suam00600
Organism: Sulfitobacter alexandrii (Prokaryotes > Bacteria > Alphaproteobacteria > Sulfitobacter)
Genes are placed on KEGG's reference pathway by orthology. The organism may not use every step.
Class: Metabolism > Lipid metabolism

Reactions
  Sphingosine 1-phosphate => Ethanolamine phosphate. Sphingosine 1-phosphate <=> Ethanolamine phosphate + Hexadecenal (R06516, EC 4.1.2.27). Catalysed by sphinganine-1-phosphate aldolase: BOO69_18715.
  Sphinganine 1-phosphate => Ethanolamine phosphate. Sphinganine 1-phosphate <=> Ethanolamine phosphate + Hexadecanal (R02464, EC 4.1.2.27). Catalysed by sphinganine-1-phosphate aldolase: BOO69_18715.
